UMP biosynthesis via salvage pathway in Corynebacterium auriscanis

Class: Pyrimidine metabolism. Proteins placed by automatic annotation (unreviewed entries).

Sub-pathway: UMP from uracil
Step 1 of 1: uracil phosphoribosyltransferase (EC 2.4.2.9). Genes: upp (MA47_05135, A0A0A2DIG2)
  UMP + diphosphate = 5-phospho-alpha-D-ribose 1-diphosphate + uracil [RHEA:13017]
